# Lipopolysaccharide biosynthesis - Runella rosea
KEGG pathway run00540
Organism: Runella rosea (Prokaryotes > Bacteria > Bacteroidota > Runella)
Derived from the reference map by orthology, which does not show that the pathway is active here.
Class: Metabolism > Glycan biosynthesis and metabolism

Lipopolysaccharide (LPS) is the major component of the outer membrane of Gram-negative bacteria consisting of three domains: a hydrophobic anchor called lipid A, a non-repeating core oligosaccharide (OS) and a repetitive glycan polymer called O-antigen or O-polysaccharide (O-PS). The enzymes for the biosynthesis of lipid A are well conserved among Gram-negative bacterial species. The core OS connecting lipid A with O-antigen is divided into inner and outer parts. Five core types, K-12 and R1-R4, are identified in Escherichia coli, with the common inner part composed of Kdo (ketodeoxyoctulosonic acid) and Hep (heptose) residues and the outer part made of various sugar residues. O-antigen is the most variable part used for serotyping of pathogenic Escherichia coli, where about 170 types are known. All three domains are involved in toxicity, pathogenicity, antimicrobial resistance and other activities.

KDO2-lipid A biosynthesis, Raetz pathway, LpxL-LpxM type (module M00060, partly present):
Step 1: UDP-N-acetyl-alpha-D-glucosamine => UDP-3-O-(3-hydroxytetradecanoyl)-N-acetylglucosamine. (3R)-3-Hydroxytetradecanoyl-[acyl-carrier protein] + UDP-N-acetyl-alpha-D-glucosamine <=> Acyl-carrier protein + UDP-3-O-(3-hydroxytetradecanoyl)-N-acetylglucosamine (R04567, EC 2.3.1.129). Catalysed by UDP-N-acetylglucosamine acyltransferase: DR864_21195.
Step 2: UDP-3-O-(3-hydroxytetradecanoyl)-N-acetylglucosamine => UDP-3-O-(3-hydroxytetradecanoyl)-D-glucosamine. UDP-3-O-(3-hydroxytetradecanoyl)-N-acetylglucosamine + H2O <=> UDP-3-O-(3-hydroxytetradecanoyl)-D-glucosamine + Acetate (R04587, EC 3.5.1.108). Catalysed by UDP-3-O-[3-hydroxymyristoyl] N-acetylglucosamine deacetylase / 3-hydroxyacyl-[acyl-carrier-protein] dehydratase: DR864_21200.
Step 3: UDP-3-O-(3-hydroxytetradecanoyl)-D-glucosamine => UDP-2,3-bis(3-hydroxytetradecanoyl)glucosamine. UDP-3-O-(3-hydroxytetradecanoyl)-D-glucosamine + (3R)-3-Hydroxytetradecanoyl-[acyl-carrier protein] <=> UDP-2,3-bis(3-hydroxytetradecanoyl)glucosamine + Acyl-carrier protein (R04550, EC 2.3.1.191). Catalysed by UDP-3-O-[3-hydroxymyristoyl] glucosamine N-acyltransferase: lpxD (DR864_21205).
Step 4: UDP-2,3-bis(3-hydroxytetradecanoyl)glucosamine => Lipid X. UDP-2,3-bis(3-hydroxytetradecanoyl)glucosamine + H2O <=> UMP + Lipid X (R04549, EC 3.6.1.54). Catalysed by UDP-2,3-diacylglucosamine hydrolase: DR864_10565.
Step 5: UDP-2,3-bis(3-hydroxytetradecanoyl)glucosamine + Lipid X => Lipid A disaccharide. UDP-2,3-bis(3-hydroxytetradecanoyl)glucosamine + Lipid X <=> UDP + Lipid A disaccharide (R04606, EC 2.4.1.182). Catalysed by lipid-A-disaccharide synthase: DR864_08515.
Step 6: Lipid A disaccharide => 2,3,2'3'-Tetrakis(3-hydroxytetradecanoyl)-D-glucosaminyl-1,6-beta-D-glucosamine 1,4'-bisphosphate. ATP + Lipid A disaccharide <=> ADP + 2,3,2'3'-Tetrakis(3-hydroxytetradecanoyl)-D-glucosaminyl-1,6-beta-D-glucosamine 1,4'-bisphosphate (R04657, EC 2.7.1.130). Catalysed by tetraacyldisaccharide 4'-kinase: lpxK (DR864_01230).
Step 7: 2,3,2'3'-Tetrakis(3-hydroxytetradecanoyl)-D-glucosaminyl-1,6-beta-D-glucosamine 1,4'-bisphosphate => 3-Deoxy-D-manno-octulosonyl-lipid IV(A). 2,3,2'3'-Tetrakis(3-hydroxytetradecanoyl)-D-glucosaminyl-1,6-beta-D-glucosamine 1,4'-bisphosphate + CMP-3-deoxy-D-manno-octulosonate <=> 3-Deoxy-D-manno-octulosonyl-lipid IV(A) + CMP (R04658, EC 2.4.99.12). Catalysed by 3-deoxy-D-manno-octulosonic-acid transferase: DR864_11310.
Step 8: 3-Deoxy-D-manno-octulosonyl-lipid IV(A) => KDO2-lipid IVA. 3-Deoxy-D-manno-octulosonyl-lipid IV(A) + CMP-3-deoxy-D-manno-octulosonate <=> KDO2-lipid IVA + CMP (R05074, EC 2.4.99.13). Catalysed by 3-deoxy-D-manno-octulosonic-acid transferase: DR864_11310.
Step 9: KDO2-lipid IVA => Lauroyl-KDO2-lipid IV(A). Dodecanoyl-[acyl-carrier protein] + KDO2-lipid IVA <=> Lauroyl-KDO2-lipid IV(A) + Acyl-carrier protein (R05146, EC 2.3.1.241). Catalysed by Kdo2-lipid IVA lauroyltransferase/acyltransferase: DR864_06910.
Step 10: Lauroyl-KDO2-lipid IV(A) => KDO2-lipid A. Reaction R05075. No gene is listed for this step.

Further reactions:
* Octadecanoyl-[acyl-carrier protein] + H. pylori KDO2-lipid IVA <=> Stearoyl-KDO2-lipid IVA + Acyl-carrier protein (R12193, EC 2.3.1.-). Catalysed by Kdo2-lipid IVA lauroyltransferase/acyltransferase: DR864_06910.
* 3-Deoxy-D-manno-octulosonyl-lipid IV(A) + CMP-3-deoxy-D-manno-octulosonate <=> Di[3-deoxy-D-manno-octulosonyl]-lipid IV(A) + CMP (R06285, EC 2.4.99.13). Catalysed by 3-deoxy-D-manno-octulosonic-acid transferase: DR864_11310.
